MapMan bin: Coenzyme metabolism > chlorophyll metabolism > chlorophyll biosynthesis > de novo phytyl-diphosphate biosynthesis > geranylgeranyl reductase (CHLP)
Species: Eragrostis curvula
Database: MapMan bin assignment (PLAZA 5.0)
Identifier: 7.13.1.8.1
Parent bin: Coenzyme metabolism > chlorophyll metabolism > chlorophyll biosynthesis > de novo phytyl-diphosphate biosynthesis

Genes assigned to this bin (3):
- EJB05_32279
- EJB05_32276
- EJB05_20011
